Organism: Agromyces ramosus. Proteins placed by automatic annotation (unreviewed entries).

Member: 6-carboxytetrahydropterin synthase (EC 4.1.2.50). Genes: EV187_2921 (A0A4Q7M9I9)
  7,8-dihydroneopterin 3'-triphosphate + H2O = 6-carboxy-5,6,7,8-tetrahydropterin + triphosphate + acetaldehyde + 2 H(+) [RHEA:27966]
Member: 7-carboxy-7-deazaguanine synthase (EC 4.3.99.3). Genes: queE (EV187_2922, A0A4Q7M8U5)
  6-carboxy-5,6,7,8-tetrahydropterin + H(+) = 7-carboxy-7-carbaguanine + NH4(+) [RHEA:27974]
Member: 7-cyano-7-deazaguanine synthase (EC 6.3.4.20). Genes: queC (EV187_2923, A0A4Q7M950)
  7-carboxy-7-carbaguanine + NH4(+) + 2 ATP = 7-cyano-7-carbaguanine + 2 AMP + 2 diphosphate + 2 H(+) [RHEA:27982]

Pathway: 7-cyano-7-deazaguanine biosynthesis (purine metabolism) in Agromyces ramosus.
